Secondary metabolism > terpenoids > methylerythritol phosphate (MEP) pathway > 1-deoxy-D-xylulose 5-phosphate reductase (DXR)
Zoysia japonica ssp. nagirizaki, MapMan bin assignment (PLAZA 5.0)

Identifier: 9.1.2.3
Parent bin: Secondary metabolism > terpenoids > methylerythritol phosphate (MEP) pathway

Genes assigned to this bin (2):
- Zjn_sc00005.1.g08190.1.sm.mkhc
- Zjn_sc00043.1.g01020.1.sm.mkhc
